Path2Models BMID000000140817: Starch and sucrose metabolism
Organism: Pseudomonas brassicacearum (strain NFM421)
27 reactions and 27 genes.
The model assigns no subsystems; reactions are grouped by the KEGG pathway of their KEGG reaction, so a group may be only a fragment of its pathway. Arrows are two-way because the pipeline did not curate directions.

reaction | equation | compartment | EC | gene rule | PMID
MNXR35757_i: alpha-D-Glucose 6-phosphate ketol-isomerase | beta-D-fructofuranose 6-phosphate(2-) <-> alpha-D-glucose 6-phosphate(2-) | intracellular | 5.3.1.9 | PSEBR_a4819 | -
MNXR34277_i: alpha-D-Glucose 1-phosphate 1,6-phosphomutase | alpha-D-glucose 6-phosphate(2-) <-> alpha-D-glucose 1-phosphate(2-) | intracellular | 5.4.2.10, 5.4.2.2, 5.4.2.5, 5.4.2.6, 5.4.2.8 | PSEBR_a3020 or PSEBR_a5523 | -
MNXR37123_i: UTP:alpha-D-glucose-1-phosphate uridylyltransferase | H(+) + diphosphate(3-) + UDP-D-glucose(2-) <-> H(+) + UTP (3-) + alpha-D-glucose 1-phosphate(2-) | intracellular | 2.7.7.9 | PSEBR_a3416 | -
MNXR39729_i: UDP-glucose glucophosphohydrolase | H2O + UDP-D-glucose(2-) <-> 2 H(+) + UMP(2-) + alpha-D-glucose 1-phosphate(2-) | intracellular | 3.6.1.45, 3.6.1.8, 3.6.1.9 | PSEBR_a4257 | -
MNXR59323_i: 1,4-alpha-D-Glucan:orthophosphate alpha-D-glucosyltransferase | linear maltodextrin + alpha-D-glucose 1-phosphate(2-) <-> starch + phosphate | intracellular | 2.4.1.1 | PSEBR_a366 | -
MNXR59322_i: 1,4-alpha-D-Glucan:1,4-alpha-D-glucan 6-alpha-D-(1,4-alpha-D-glucano)-transferase | linear maltodextrin <-> starch | intracellular | 2.4.1.18 | PSEBR_a1900 | -
MNXR14946_i: 1,4-alpha-D-Glucan glucanohydrolase | starch <-> starch + H2O | intracellular | 3.2.1.1 | PSEBR_a1899 | -
MNXR61295_i: R09995 | alpha,alpha-trehalose <-> starch | intracellular | - | PSEBR_a3007 or PSEBR_a3009 or PSEBR_a3010 | -
MNXR14890_i: ATP:alpha-D-glucose 6-phosphotransferase | H(+) + alpha-D-glucose 6-phosphate(2-) + ADP <-> ATP + alpha-D-glucose | intracellular | 2.7.1.1, 2.7.1.2 | PSEBR_a1209 | -
MNXR11052_i: sucrose alpha-glucohydrolase | sucrose + H2O <-> beta-D-fructofuranose + alpha-D-glucose | intracellular | 3.2.1.20, 3.2.1.21, 3.2.1.22, 3.2.1.26, 3.2.1.48 | PSEBR_a2364 | -
MNXR59493_i: D-Glucoside glucohydrolase | H2O + D-glucoside <-> a primary alcohol + alpha-D-glucose | intracellular | 3.2.1.21 | PSEBR_a1292 | -
MNXR14508_i: maltose glucohydrolase | maltose + H2O <-> 2 alpha-D-glucose | intracellular | 3.2.1.20 | PSEBR_a3008 | -
MNXR14892_i: alpha-D-Glucose 6-phosphate phosphohydrolase | H2O + alpha-D-glucose 6-phosphate(2-) <-> phosphate + alpha-D-glucose | intracellular | 3.1.3.9 | PSEBR_a1209 | -
MNXR35952_i: ATP:D-fructose 6-phosphotransferase | H(+) + ADP + beta-D-fructofuranose 6-phosphate(2-) <-> beta-D-fructofuranose + ATP | intracellular | 2.7.1.1, 2.7.1.4 | PSEBR_a2022 or PSEBR_a3092 | -
MNXR57585_i: Sucrose 6-phosphate fructohydrolase | H2O + Sucrose 6-phosphate <-> beta-D-fructofuranose + alpha-D-glucose 6-phosphate(2-) | intracellular | 3.2.1.26, 3.2.1.- | PSEBR_a2364 | -
MNXR24865_i: UDP-glucose:NAD+ 6-oxidoreductase | H2O + UDP-D-glucose(2-) + 2 NAD(+) <-> 3 H(+) + 2 NADH(2-) + UDP-alpha-D-glucuronate(3-) | intracellular | 1.1.1.22 | PSEBR_a2931 or PSEBR_a3747 | -
MNXR5459_i: UDP-glucuronate 4-epimerase | UDP-alpha-D-galacturonate <-> UDP-alpha-D-glucuronate(3-) | intracellular | 5.1.3.6 | PSEBR_a2943 or PSEBR_a3748 | -
MNXR14507_i: cellobiose glucohydrolase | H2O + cellobiose <-> 2 beta-D-glucose | intracellular | 3.2.1.21 | PSEBR_a1292 | -
MNXR35780_i: 1,4-beta-D-Glucan glucohydrolase | H2O + Cellulose <-> beta-D-glucose + Cellulose | intracellular | 3.2.1.21 | PSEBR_a1292 | -
MNXR55962_i: alpha,alpha-Trehalose-6-phosphate phosphoglucohydrolase | H2O + alpha,alpha-trehalose 6-phosphate(2-) <-> D-glucopyranose + beta-D-glucose 6-phosphate(2-) | intracellular | 3.2.1.122, 3.2.1.93 | PSEBR_a954 | -
MNXR5123_i: alpha,alpha-trehalose glucohydrolase | alpha,alpha-trehalose + H2O <-> 2 D-glucopyranose | intracellular | 3.2.1.28 | PSEBR_a2379 | -
MNXR59801_i: 1,4-alpha-D-Glucan:1,4-alpha-D-glucan 4-alpha-D-glycosyltransferase | maltose <-> D-glucopyranose + linear maltodextrin | intracellular | 2.4.1.25 | PSEBR_a3008 | -
MNXR59368_i: ADP-glucose:1,4-alpha-D-glucan 4-alpha-D-glucosyltransferase | linear maltodextrin + ADP <-> ADP-D-glucose + linear maltodextrin | intracellular | 2.4.1.21 | PSEBR_a3006 | -
MNXR61294_i: alpha-maltose 1-phosphate:(1->4)-alpha-D-glucan 4-alpha-D-maltosyltransferase | linear maltodextrin + phosphate <-> alpha-maltose 1-phosphate + linear maltodextrin | intracellular | 2.4.99.16 | PSEBR_a1898 | -
MNXR36154_i: Sucrose:2,1-beta-D-fructan 1-beta-D-fructosyltransferase | sucrose + Levan <-> D-glucopyranose + Levan | intracellular | 2.4.1.10 | PSEBR_a4994 | -
MNXR15148_i: R02780 | 2 H(+) + alpha,alpha-trehalose 6-phosphate(2-) + Protein histidine <-> alpha,alpha-trehalose + Protein N(pi)-phospho-L-histidine | intracellular | 2.7.1.69 | PSEBR_a953 | -
MNXR3648_i: Maltose alpha-D-glucosylmutase | alpha,alpha-trehalose <-> maltose | intracellular | 5.4.99.16, 5.4.99.6 | PSEBR_a1899 | -